A KEGG organism pathway
Organism: Marinobacter salinus (Prokaryotes > Bacteria > other Gammaproteobacteria > Marinobacter)
Projected from a reference pathway through KEGG orthologs, so not all of it need apply to this organism.

Reaction sequence 1:
Step 1: L-Leucine <=> 4-Methyl-2-oxopentanoate. L-Leucine + 2-Oxoglutarate <=> 4-Methyl-2-oxopentanoate + L-Glutamate (R01090, EC 2.6.1.42). Catalysed by branched-chain amino acid aminotransferase: BKP64_12155.
Step 2: 4-Methyl-2-oxopentanoate + Enzyme N6-(lipoyl)lysine => [Dihydrolipoyllysine-residue (2-methylpropanoyl)transferase] S-(3-methylbutanoyl)dihydrolipoyllysine. 4-Methyl-2-oxopentanoate + Thiamin diphosphate <=> 3-Methyl-1-hydroxybutyl-ThPP + CO2 (R07601, EC 1.2.4.4). Catalysed by 2-oxoisovalerate dehydrogenase E1 component subunit alpha: BKP64_05935; 2-oxoisovalerate dehydrogenase E1 component subunit beta: BKP64_05940. Then: 3-Methyl-1-hydroxybutyl-ThPP + Enzyme N6-(lipoyl)lysine <=> [Dihydrolipoyllysine-residue (2-methylpropanoyl)transferase] S-(3-methylbutanoyl)dihydrolipoyllysine + Thiamin diphosphate (R07602, EC 1.2.4.4). Catalysed by 2-oxoisovalerate dehydrogenase E1 component subunit alpha: BKP64_05935; 2-oxoisovalerate dehydrogenase E1 component subunit beta: BKP64_05940.
Step 3: [Dihydrolipoyllysine-residue (2-methylpropanoyl)transferase] S-(3-methylbutanoyl)dihydrolipoyllysine => 3-Methylbutanoyl-CoA + Enzyme N6-(dihydrolipoyl)lysine. 3-Methylbutanoyl-CoA + Enzyme N6-(dihydrolipoyl)lysine <=> CoA + [Dihydrolipoyllysine-residue (2-methylpropanoyl)transferase] S-(3-methylbutanoyl)dihydrolipoyllysine (R04097, EC 2.3.1.168). Catalysed by 2-oxoisovalerate dehydrogenase E2 component (dihydrolipoyl transacylase): BKP64_05945.
Step 4: Enzyme N6-(dihydrolipoyl)lysine => Enzyme N6-(lipoyl)lysine. Enzyme N6-(dihydrolipoyl)lysine + NAD+ <=> Enzyme N6-(lipoyl)lysine + NADH + H+ (R07618, EC 1.8.1.4). Catalysed by dihydrolipoyl dehydrogenase: BKP64_06705, BKP64_17425.
Step 5: From the product of step 3: 3-Methylbutanoyl-CoA => 3-Methylcrotonyl-CoA. 3-Methylbutanoyl-CoA + FAD <=> 3-Methylcrotonyl-CoA + FADH2 (R04095, EC 1.3.8.4, 1.3.8.7). Catalysed by acyl-CoA dehydrogenase: BKP64_14340, BKP64_17630, BKP64_10050; isovaleryl-CoA dehydrogenase: BKP64_09255.
Step 6: 3-Methylcrotonyl-CoA => 3-Methylglutaconyl-CoA. ATP + 3-Methylcrotonyl-CoA + HCO3- <=> ADP + Orthophosphate + 3-Methylglutaconyl-CoA (R04138, EC 6.4.1.4). Catalysed by 3-methylcrotonyl-CoA carboxylase alpha subunit: BKP64_09270; 3-methylcrotonyl-CoA carboxylase beta subunit: BKP64_09260.
Step 7: 3-Methylglutaconyl-CoA <=> (S)-3-Hydroxy-3-methylglutaryl-CoA. (S)-3-Hydroxy-3-methylglutaryl-CoA <=> 3-Methylglutaconyl-CoA + H2O (R02085, EC 4.2.1.18). Catalysed by methylglutaconyl-CoA hydratase: BKP64_09265.
Step 8: (S)-3-Hydroxy-3-methylglutaryl-CoA => Acetoacetate. (S)-3-Hydroxy-3-methylglutaryl-CoA <=> Acetyl-CoA + Acetoacetate (R01360, EC 4.1.3.4). Catalysed by hydroxymethylglutaryl-CoA lyase: BKP64_09275.

Further reactions:
- L-Leucine <=> 4-Methyl-2-oxopentanoate. L-Leucine + H2O + NAD+ <=> 4-Methyl-2-oxopentanoate + Ammonia + NADH + H+ (R01088, EC 1.4.1.9). Catalysed by leucine dehydrogenase: BKP64_01420.
- 3-Methyl-2-oxobutanoic acid + Thiamin diphosphate => 2-Methyl-1-hydroxypropyl-ThPP. 3-Methyl-2-oxobutanoic acid + Thiamin diphosphate <=> 2-Methyl-1-hydroxypropyl-ThPP + CO2 (R07599, EC 1.2.4.4). Catalysed by 2-oxoisovalerate dehydrogenase E1 component subunit alpha: BKP64_05935; 2-oxoisovalerate dehydrogenase E1 component subunit beta: BKP64_05940.
- 2-Methyl-1-hydroxypropyl-ThPP + Enzyme N6-(lipoyl)lysine <=> [Dihydrolipoyllysine-residue (2-methylpropanoyl)transferase] S-(2-methylpropanoyl)dihydrolipoyllysine + Thiamin diphosphate (R07600, EC 1.2.4.4). Catalysed by 2-oxoisovalerate dehydrogenase E1 component subunit alpha: BKP64_05935; 2-oxoisovalerate dehydrogenase E1 component subunit beta: BKP64_05940.
- (S)-3-Methyl-2-oxopentanoic acid + Thiamin diphosphate => 2-Methyl-1-hydroxybutyl-ThPP. (S)-3-Methyl-2-oxopentanoic acid + Thiamin diphosphate <=> 2-Methyl-1-hydroxybutyl-ThPP + CO2 (R07603, EC 1.2.4.4). Catalysed by 2-oxoisovalerate dehydrogenase E1 component subunit alpha: BKP64_05935; 2-oxoisovalerate dehydrogenase E1 component subunit beta: BKP64_05940.
- Enzyme N6-(lipoyl)lysine + 2-Methyl-1-hydroxybutyl-ThPP => [Dihydrolipoyllysine-residue (2-methylpropanoyl)transferase] S-(2-methylbutanoyl)dihydrolipoyllysine + Thiamin diphosphate. 2-Methyl-1-hydroxybutyl-ThPP + Enzyme N6-(lipoyl)lysine <=> [Dihydrolipoyllysine-residue (2-methylpropanoyl)transferase] S-(2-methylbutanoyl)dihydrolipoyllysine + Thiamin diphosphate (R07604, EC 1.2.4.4). Catalysed by 2-oxoisovalerate dehydrogenase E1 component subunit alpha: BKP64_05935; 2-oxoisovalerate dehydrogenase E1 component subunit beta: BKP64_05940.
- [Dihydrolipoyllysine-residue (2-methylpropanoyl)transferase] S-(2-methylbutanoyl)dihydrolipoyllysine => (S)-2-Methylbutanoyl-CoA + Enzyme N6-(dihydrolipoyl)lysine. (S)-2-Methylbutanoyl-CoA + Enzyme N6-(dihydrolipoyl)lysine <=> CoA + [Dihydrolipoyllysine-residue (2-methylpropanoyl)transferase] S-(2-methylbutanoyl)dihydrolipoyllysine (R03174, EC 2.3.1.168). Catalysed by 2-oxoisovalerate dehydrogenase E2 component (dihydrolipoyl transacylase): BKP64_05945.
- (S)-2-Methylbutanoyl-CoA => 2-Methylbut-2-enoyl-CoA. (S)-2-Methylbutanoyl-CoA + Acceptor <=> 2-Methylbut-2-enoyl-CoA + Reduced acceptor (R03172, EC 1.3.8.7). Catalysed by acyl-CoA dehydrogenase: BKP64_14340, BKP64_17630, BKP64_10050.
- 2-Methylbut-2-enoyl-CoA => (2S,3S)-3-Hydroxy-2-methylbutanoyl-CoA. (2S,3S)-3-Hydroxy-2-methylbutanoyl-CoA <=> 2-Methylbut-2-enoyl-CoA + H2O (R04204, EC 4.2.1.17). Catalysed by 3-hydroxyacyl-CoA dehydrogenase / enoyl-CoA hydratase / 3-hydroxybutyryl-CoA epimerase: BKP64_08305; 3-hydroxyacyl-CoA dehydrogenase / enoyl-CoA hydratase / 3-hydroxybutyryl-CoA epimerase / enoyl-CoA isomerase: BKP64_06765.
- (2S,3S)-3-Hydroxy-2-methylbutanoyl-CoA <=> 2-Methylacetoacetyl-CoA. (2S,3S)-3-Hydroxy-2-methylbutanoyl-CoA + NAD+ <=> 2-Methylacetoacetyl-CoA + NADH + H+ (R04203, EC 1.1.1.35). Catalysed by 3-hydroxyacyl-CoA dehydrogenase / enoyl-CoA hydratase / 3-hydroxybutyryl-CoA epimerase: BKP64_08305; 3-hydroxyacyl-CoA dehydrogenase / enoyl-CoA hydratase / 3-hydroxybutyryl-CoA epimerase / enoyl-CoA isomerase: BKP64_06765.
- 2-Methylacetoacetyl-CoA => Propanoyl-CoA + Acetyl-CoA. Propanoyl-CoA + Acetyl-CoA <=> CoA + 2-Methylacetoacetyl-CoA (R00927, EC 2.3.1.16). Catalysed by acetyl-CoA acyltransferase: fadA (BKP64_06760).
- Acetyl-CoA <=> Acetoacetyl-CoA. 2 Acetyl-CoA <=> CoA + Acetoacetyl-CoA (R00238, EC 2.3.1.16, 2.3.1.9). Catalysed by acetyl-CoA C-acetyltransferase: BKP64_14225, BKP64_18760, BKP64_02305, BKP64_02700, BKP64_15910, BKP64_09235, BKP64_08300; acetyl-CoA acyltransferase: fadA.
- [Dihydrolipoyllysine-residue (2-methylpropanoyl)transferase] S-(2-methylpropanoyl)dihydrolipoyllysine => 2-Methylpropanoyl-CoA + Enzyme N6-(dihydrolipoyl)lysine. 2-Methylpropanoyl-CoA + Enzyme N6-(dihydrolipoyl)lysine <=> CoA + [Dihydrolipoyllysine-residue (2-methylpropanoyl)transferase] S-(2-methylpropanoyl)dihydrolipoyllysine (R02662, EC 2.3.1.168). Catalysed by 2-oxoisovalerate dehydrogenase E2 component (dihydrolipoyl transacylase): BKP64_05945.
- 2-Methylpropanoyl-CoA => 2-Methylprop-2-enoyl-CoA. 2-Methylpropanoyl-CoA + Acceptor <=> 2-Methylprop-2-enoyl-CoA + Reduced acceptor (R02661, EC 1.3.8.7). Catalysed by acyl-CoA dehydrogenase: BKP64_14340, BKP64_17630, BKP64_10050.
- 2-Methylprop-2-enoyl-CoA => (S)-3-Hydroxyisobutyryl-CoA. 2-Methylprop-2-enoyl-CoA + H2O <=> (S)-3-Hydroxyisobutyryl-CoA (R04224, EC 4.2.1.17). Catalysed by 3-hydroxyacyl-CoA dehydrogenase / enoyl-CoA hydratase / 3-hydroxybutyryl-CoA epimerase: BKP64_08305; 3-hydroxyacyl-CoA dehydrogenase / enoyl-CoA hydratase / 3-hydroxybutyryl-CoA epimerase / enoyl-CoA isomerase: BKP64_06765.
- (S)-3-Hydroxyisobutyrate <=> (S)-Methylmalonate semialdehyde. (S)-3-Hydroxyisobutyrate + NAD+ <=> (S)-Methylmalonate semialdehyde + NADH + H+ (R05066, EC 1.1.1.31). Catalysed by 3-hydroxyisobutyrate dehydrogenase: BKP64_09610.
- (S)-Methylmalonate semialdehyde => Methylmalonate. (S)-Methylmalonate semialdehyde + NAD+ + H2O <=> Methylmalonate + NADH + H+ (R03869, EC 1.2.1.3). Catalysed by aldehyde dehydrogenase (NAD+): BKP64_14210.
- Methylmalonate => (R)-Methylmalonyl-CoA. Methylmalonate + CoA + ATP <=> (R)-Methylmalonyl-CoA + AMP + Diphosphate (R03383, EC 6.2.1.-). Catalysed by malonyl-CoA/methylmalonyl-CoA synthetase: BKP64_09140.
- 3-Methylcrotonyl-CoA <=> 3-Hydroxyisovaleryl-CoA. 3-Hydroxyisovaleryl-CoA <=> 3-Methylcrotonyl-CoA + H2O (R04137, EC 4.2.1.17). Catalysed by 3-hydroxyacyl-CoA dehydrogenase / enoyl-CoA hydratase / 3-hydroxybutyryl-CoA epimerase: BKP64_08305; 3-hydroxyacyl-CoA dehydrogenase / enoyl-CoA hydratase / 3-hydroxybutyryl-CoA epimerase / enoyl-CoA isomerase: BKP64_06765.
- Acetoacetate => Acetoacetyl-CoA. ATP + Acetoacetate + CoA <=> AMP + Diphosphate + Acetoacetyl-CoA (R01357, EC 6.2.1.16). Catalysed by acetoacetyl-CoA synthetase: BKP64_14875.
- L-Valine <=> 3-Methyl-2-oxobutanoic acid. L-Valine + 2-Oxoglutarate <=> 3-Methyl-2-oxobutanoic acid + L-Glutamate (R01214, EC 2.6.1.42). Catalysed by branched-chain amino acid aminotransferase: BKP64_12155.
- L-Valine <=> 3-Methyl-2-oxobutanoic acid. L-Valine + H2O + NAD+ <=> 3-Methyl-2-oxobutanoic acid + Ammonia + NADH + H+ (R01434, EC 1.4.1.9). Catalysed by leucine dehydrogenase: BKP64_01420.
- 2-Methyl-3-oxopropanoate => Propanoyl-CoA. 2-Methyl-3-oxopropanoate + CoA + NAD+ <=> Propanoyl-CoA + CO2 + NADH + H+ (R00922, EC 1.2.1.27). Catalysed by malonate-semialdehyde dehydrogenase (acetylating) / methylmalonate-semialdehyde dehydrogenase: BKP64_01285, BKP64_09630.
- L-Isoleucine <=> (S)-3-Methyl-2-oxopentanoic acid. L-Isoleucine + 2-Oxoglutarate <=> (S)-3-Methyl-2-oxopentanoic acid + L-Glutamate (R02199, EC 2.6.1.42). Catalysed by branched-chain amino acid aminotransferase: BKP64_12155.
- L-3-Aminoisobutanoate <=> (S)-Methylmalonate semialdehyde. L-3-Aminoisobutanoate + 2-Oxoglutarate <=> (S)-Methylmalonate semialdehyde + L-Glutamate (R04188, EC 2.6.1.22). Catalysed by 4-aminobutyrate aminotransferase / (S)-3-amino-2-methylpropionate transaminase / 5-aminovalerate transaminase: BKP64_15230, BKP64_15795.

The pathway described above: Valine, leucine and isoleucine degradation - Marinobacter salinus
KEGG pathway msq00280
Class: Metabolism > Amino acid metabolism

Modules complete in this genome:
- Leucine degradation, leucine => acetoacetate + acetyl-CoA (M00036)
